Thiamine diphosphate biosynthesis in Mobiluncus porci

Class: Cofactor biosynthesis. Proteins placed by automatic annotation (unreviewed entries).

Sub-pathway: 4-amino-2-methyl-5-diphosphomethylpyrimidine from 5-amino-1-(5-phospho-D-ribosyl)imidazole
Step 2 of 3: hydroxymethylpyrimidine kinase (EC 2.7.1.49); phosphooxymethylpyrimidine kinase (EC 2.7.4.7). Genes: FYJ63_08600 (A0A7K0K5G7)
  4-amino-5-hydroxymethyl-2-methylpyrimidine + ATP = 4-amino-2-methyl-5-(phosphooxymethyl)pyrimidine + ADP + H(+) [RHEA:23096]
  4-amino-2-methyl-5-(phosphooxymethyl)pyrimidine + ATP = 4-amino-2-methyl-5-(diphosphooxymethyl)pyrimidine + ADP [RHEA:19893]

Sub-pathway: 4-methyl-5-(2-phosphoethyl)-thiazole from 5-(2-hydroxyethyl)-4-methylthiazole
Step 1 of 1: hydroxyethylthiazole kinase (EC 2.7.1.50). Genes: thiM (FYJ63_08605, A0A7K0K489)
  5-(2-hydroxyethyl)-4-methylthiazole + ATP = 4-methyl-5-(2-phosphooxyethyl)-thiazole + ADP + H(+) [RHEA:24212]
